A KEGG organism pathway
Organism: Vibrio fluvialis (Prokaryotes > Bacteria > other Gammaproteobacteria > Vibrio)
Genes are placed on KEGG's reference pathway by orthology. The organism may not use every step.
Only part of this genome's gene assignments is listed here.

## Reactions
- D-Glucose 1-phosphate => dTDP-glucose. dTTP + D-Glucose 1-phosphate <=> Diphosphate + dTDP-glucose (R02328, EC 2.7.7.24). Catalysed by glucose-1-phosphate thymidylyltransferase: rfbA (AL536_19605).
- dTDP-glucose => dTDP-4-oxo-6-deoxy-D-glucose. dTDP-glucose <=> dTDP-4-oxo-6-deoxy-D-glucose + H2O (R06513, EC 4.2.1.46). Catalysed by dTDP-glucose 4,6-dehydratase: rfbB (AL536_19610).

Name of this pathway: Acarbose and validamycin biosynthesis - Vibrio fluvialis
KEGG pathway vfl00525
Class: Metabolism > Biosynthesis of other secondary metabolites
